MapMan bin: Photosynthesis > photophosphorylation > photosystem II > photosynthetic acclimation > thylakoid grana stacking > regulatory factor (RIQ)
Species: Anthoceros agrestis
Database: MapMan bin assignment (PLAZA 5.0)
Identifier: 1.1.1.5.4.1
Parent bin: Photosynthesis > photophosphorylation > photosystem II > photosynthetic acclimation > thylakoid grana stacking

Genes assigned to this bin (2):
- AagrBONN_evm.TU.Sc2ySwM_344.2890
- AagrBONN_evm.TU.Sc2ySwM_362.857
